Organism: Weeksella virosa DSM 16922. Proteins placed by automatic annotation (unreviewed entries).

Member: 6-carboxytetrahydropterin synthase (EC 4.1.2.50). Genes: Weevi_0531 (F0NZC1), Weevi_0989 (F0P1Y8)
  7,8-dihydroneopterin 3'-triphosphate + H2O = 6-carboxy-5,6,7,8-tetrahydropterin + triphosphate + acetaldehyde + 2 H(+) [RHEA:27966]
Member: 7-carboxy-7-deazaguanine synthase (EC 4.3.99.3). Genes: queE (Weevi_1059, F0P278)
  6-carboxy-5,6,7,8-tetrahydropterin + H(+) = 7-carboxy-7-carbaguanine + NH4(+) [RHEA:27974]

Pathway: 7-cyano-7-deazaguanine biosynthesis (purine metabolism) in Weeksella virosa DSM 16922.
